Tetrahydrofolylpolyglutamate biosynthesis in Alternaria arborescens

Class: Cofactor biosynthesis. Proteins placed by automatic annotation (unreviewed entries).

Member: tetrahydrofolate synthase (EC 6.3.2.17). Genes: AA0113_g8677 (A0A4Q4RGA4)
  (6S)-5,6,7,8-tetrahydrofolyl-(gamma-L-Glu)(n) + L-glutamate + ATP = (6S)-5,6,7,8-tetrahydrofolyl-(gamma-L-Glu)(n+1) + ADP + phosphate + H(+) [RHEA:10580]
Other members. Genes: AA0113_g8832 (A0A4Q4RFA0)
